EMBL GEMs Altererythrobacter xiamenensis CGMCC 1 12494: Nucleotide Metabolism
Organism: Altererythrobacter xiamenensis CGMCC 1 12494
3 reactions and 3 genes.
The model file names no subsystems; reactions are grouped by the subsystem or pathway that their identifiers have in BiGG, VMH, KEGG or MetaCyc, so a group may be only a fragment of its pathway.

1. Adenylate kinase (Inorganic triphosphate) (ADK2), EC 2.7.4.3
   AMP + Inorganic triphosphate ⇌ ADP + Diphosphate  (cytosol)
   Genes: WP_086436138.1

2. CTP synthase  NH3 (CTPS1), EC 6.3.4.2
   ATP + Ammonium + UTP → ADP + CTP + 2 H+ + Phosphate  (cytosol)
   Genes: WP_086438617.1

3. 5-Methylcytosine aminohydrolase (MCSNAH), EC 3.5.4.1
   H+ + H2O + 5-Methylcytosine ⇌ Ammonium + Thymine  (cytosol)
   Genes: WP_086437141.1

Genes: WP_086436138.1, WP_086438617.1, WP_086437141.1